Galactose metabolism in Kribbella amoyensis

Class: Carbohydrate metabolism. Proteins placed by automatic annotation (unreviewed entries).

Member: UDP-glucose--hexose-1-phosphate uridylyltransferase (EC 2.7.7.12). Genes: FB561_3009 (A0A561BSN9)
  alpha-D-galactose 1-phosphate + UDP-alpha-D-glucose = alpha-D-glucose 1-phosphate + UDP-alpha-D-galactose [RHEA:13989]
Member: UDP-glucose 4-epimerase (EC 5.1.3.2). Genes: FB561_1251 (A0A561BMV3), FB561_3244 (A0A561BTC0)
  UDP-alpha-D-glucose = UDP-alpha-D-galactose [RHEA:22168]
